Threonine biosynthesis in Granulicella tundricola MP5ACTX9

Genome GCF_000178975.2 (Acidobacteriota); 2 of 3 orthologous groups present.

- ThrB, Homoserine kinase (COG0083; EC 2.7.1.39): ACIX9_RS08995 (WP_013580163.1, 287 aa)
- ThrC, Threonine synthase (COG0498; EC 4.2.3.1): ACIX9_RS07065 (WP_013579794.1, 428 aa), ACIX9_RS08935 (WP_013580153.1, 464 aa), ACIX9_RS14870 (WP_013581317.1, 420 aa)
Not found in this genome: SrkA (COG2334)
